Heme O biosynthesis in Paraburkholderia atlantica

Class: Porphyrin-containing compound metabolism. Proteins placed by automatic annotation (unreviewed entries).

Sub-pathway: heme O from protoheme
Step 1 of 1: heme o synthase (EC 2.5.1.141). Genes: ctaB (HDG40_005512, A0A6I1Q2V8), ctaB (HDG40_004129, A0A7W8Q909)
  heme b + (2E,6E)-farnesyl diphosphate + H2O = Fe(II)-heme o + diphosphate [RHEA:28070]
